Adenosylcobalamin biosynthesis in Methanosarcina barkeri 3

Class: Cofactor biosynthesis. Proteins placed by automatic annotation (unreviewed entries).

Sub-pathway: cob(II)yrinate a,c-diamide from sirohydrochlorin (anaerobic route)
Step 1 of 10: sirohydrochlorin cobaltochelatase (EC 4.99.1.3); sirohydrochlorin nickelchelatase (EC 4.99.1.11). Genes: cbiX (MSBR3_2859, A0A0E3SP15)
  Co-sirohydrochlorin + 2 H(+) = sirohydrochlorin + Co(2+) [RHEA:15893]
  Ni-sirohydrochlorin + 2 H(+) = sirohydrochlorin + Ni(2+) [RHEA:52796]
Step 6 of 10: cobalt-precorrin-5B (C(1))-methyltransferase (EC 2.1.1.195). Genes: cbiD (MSBR3_1942, A0A0E3WYH8)
  Co-precorrin-5B + S-adenosyl-L-methionine = Co-precorrin-6A + S-adenosyl-L-homocysteine [RHEA:26285]
Step 8 of 10: cobalt-precorrin-6B (C(15))-methyltransferase [decarboxylating] (EC 2.1.1.196). Genes: cbiT (MSBR3_3142, A0A0E3WZT1)
  Co-precorrin-6B + S-adenosyl-L-methionine = Co-precorrin-7 + S-adenosyl-L-homocysteine + CO2 [RHEA:36067]
Step 10 of 10: cobyrinate a,c-diamide synthase (glutamine-hydrolyzing) (EC 6.3.5.11); Ni-sirohydrochlorin a,c-diamide synthase (EC 6.3.5.12). Genes: cbiA (MSBR3_2863, A0A0E3SMG3), cbiA (MSBR3_3392, A0A0E3X018)
  cob(II)yrinate + 2 L-glutamine + 2 ATP + 2 H2O = cob(II)yrinate a,c diamide + 2 L-glutamate + 2 ADP + 2 phosphate + 2 H(+) [RHEA:26289]
  Ni-sirohydrochlorin + 2 L-glutamine + 2 ATP + 2 H2O = Ni-sirohydrochlorin a,c-diamide + 2 L-glutamate + 2 ADP + 2 phosphate + 2 H(+) [RHEA:52896]

Sub-pathway: adenosylcobalamin from cob(II)yrinate a,c-diamide
Step 7 of 7: adenosylcobinamide-GDP ribazoletransferase (EC 2.7.8.26). Genes: cobS (MSBR3_1554, A0A0E3SLL2)
  alpha-ribazole + adenosylcob(III)inamide-GDP = adenosylcob(III)alamin + GMP + H(+) [RHEA:16049]
  alpha-ribazole 5'-phosphate + adenosylcob(III)inamide-GDP = adenosylcob(III)alamin 5'-phosphate + GMP + H(+) [RHEA:23560]

Not placed at a step:
Member: threonine-phosphate decarboxylase (EC 4.1.1.81). Genes: MSBR3_1557 (A0A0E3WWM7)
  O-phospho-L-threonine + H(+) = (R)-1-aminopropan-2-yl phosphate + CO2 [RHEA:11492]
Other members. Genes: cobQ (MSBR3_0054, A0A0E3SJ63), cbiM (MSBR3_1498, A0A0E3SK33), MSBR3_3148 (A0A0E3SMX9), cbiN (MSBR3_1497, A0A0E3WVR4), MSBR3_1941 (A0A0E3WWU0), MSBR3_3147 (A0A0E3WXU9), cobD (MSBR3_1556, A0A0E3WY33)
